Organism: Rothia nasimurium. Proteins placed by automatic annotation (unreviewed entries).

Sub-pathway: IMP from 5-formamido-1-(5-phospho-D-ribosyl)imidazole-4-carboxamide
Step 1 of 1: IMP cyclohydrolase (EC 3.5.4.10); phosphoribosylaminoimidazolecarboxamide formyltransferase (EC 2.1.2.3). Genes: purH (A7979_11240, A0A1Y1RR87)
  IMP + H2O = 5-formamido-1-(5-phospho-D-ribosyl)imidazole-4-carboxamide [RHEA:18445]
  (6R)-10-formyltetrahydrofolate + 5-amino-1-(5-phospho-beta-D-ribosyl)imidazole-4-carboxamide = 5-formamido-1-(5-phospho-D-ribosyl)imidazole-4-carboxamide + (6S)-5,6,7,8-tetrahydrofolate [RHEA:22192]

Sub-pathway: N(1)-(5-phospho-D-ribosyl)glycinamide from 5-phospho-alpha-D-ribose 1-diphosphate
Step 1 of 2: amidophosphoribosyltransferase (EC 2.4.2.14). Genes: purF (A7979_03710, A0A1Y1RQ89)
  5-phospho-beta-D-ribosylamine + L-glutamate + diphosphate = 5-phospho-alpha-D-ribose 1-diphosphate + L-glutamine + H2O [RHEA:14905]
Step 2 of 2: phosphoribosylamine--glycine ligase (EC 6.3.4.13). Genes: purD (A7979_03675, A0A1Y1RNJ3)
  5-phospho-beta-D-ribosylamine + glycine + ATP = N(1)-(5-phospho-beta-D-ribosyl)glycinamide + ADP + phosphate + H(+) [RHEA:17453]

Sub-pathway: N(2)-formyl-N(1)-(5-phospho-D-ribosyl)glycinamide from N(1)-(5-phospho-D-ribosyl)glycinamide (10-formyl THF route)
Step 1 of 1: phosphoribosylglycinamide formyltransferase 1 (EC 2.1.2.2). Genes: purN (A7979_11235, A0A1Y1RQ25)
  N(1)-(5-phospho-beta-D-ribosyl)glycinamide + (6R)-10-formyltetrahydrofolate = N(2)-formyl-N(1)-(5-phospho-beta-D-ribosyl)glycinamide + (6S)-5,6,7,8-tetrahydrofolate + H(+) [RHEA:15053]

Sub-pathway: 5-amino-1-(5-phospho-D-ribosyl)imidazole from N(2)-formyl-N(1)-(5-phospho-D-ribosyl)glycinamide
Step 1 of 2: phosphoribosylformylglycinamidine synthase (EC 6.3.5.3). Genes: purS (A7979_05760, A0A1Y1RPA9), purL (A7979_05750, A0A1Y1RPG7)
  N(2)-formyl-N(1)-(5-phospho-beta-D-ribosyl)glycinamide + L-glutamine + ATP + H2O = 2-formamido-N(1)-(5-O-phospho-beta-D-ribosyl)acetamidine + L-glutamate + ADP + phosphate + H(+) [RHEA:17129]
Step 1 of 2: phosphoribosylformylglycinamidine synthase (EC 6.3.5.3); glutaminase (EC 3.5.1.2). Genes: purQ (A7979_05755, A0A1Y1RPG3)
  N(2)-formyl-N(1)-(5-phospho-beta-D-ribosyl)glycinamide + L-glutamine + ATP + H2O = 2-formamido-N(1)-(5-O-phospho-beta-D-ribosyl)acetamidine + L-glutamate + ADP + phosphate + H(+) [RHEA:17129]
  L-glutamine + H2O = L-glutamate + NH4(+) [RHEA:15889]
Step 2 of 2: phosphoribosylformylglycinamidine cyclo-ligase (EC 6.3.3.1). Genes: purM (A7979_03715, A0A1Y1RPR3)
  2-formamido-N(1)-(5-O-phospho-beta-D-ribosyl)acetamidine + ATP = 5-amino-1-(5-phospho-beta-D-ribosyl)imidazole + ADP + phosphate + H(+) [RHEA:23032]

Sub-pathway: 5-amino-1-(5-phospho-D-ribosyl)imidazole-4-carboxylate from 5-amino-1-(5-phospho-D-ribosyl)imidazole (N5-CAIR route)
Step 1 of 2: 5-(carboxyamino)imidazole ribonucleotide synthase (EC 6.3.4.18). Genes: purK (A7979_06715, A0A1Y1RMS7)
  5-amino-1-(5-phospho-beta-D-ribosyl)imidazole + hydrogencarbonate + ATP = 5-carboxyamino-1-(5-phospho-D-ribosyl)imidazole + ADP + phosphate + 2 H(+) [RHEA:19317]
Step 2 of 2: 5-(carboxyamino)imidazole ribonucleotide mutase (EC 5.4.99.18). Genes: purE (A7979_06710, A0A1Y1RN30)
  5-carboxyamino-1-(5-phospho-D-ribosyl)imidazole + H(+) = 5-amino-1-(5-phospho-D-ribosyl)imidazole-4-carboxylate [RHEA:13193]

Sub-pathway: 5-amino-1-(5-phospho-D-ribosyl)imidazole-4-carboxamide from 5-amino-1-(5-phospho-D-ribosyl)imidazole-4-carboxylate
Step 1 of 2: phosphoribosylaminoimidazolesuccinocarboxamide synthase (EC 6.3.2.6). Genes: purC (A7979_03670, A0A1Y1RNN3)
  5-amino-1-(5-phospho-D-ribosyl)imidazole-4-carboxylate + L-aspartate + ATP = (2S)-2-[5-amino-1-(5-phospho-beta-D-ribosyl)imidazole-4-carboxamido]succinate + ADP + phosphate + 2 H(+) [RHEA:22628]
Step 2 of 2: adenylosuccinate lyase (EC 4.3.2.2). Genes: A7979_09140 (A0A1Y1RSG0)
  N(6)-(1,2-dicarboxyethyl)-AMP = fumarate + AMP [RHEA:16853]
  (2S)-2-[5-amino-1-(5-phospho-beta-D-ribosyl)imidazole-4-carboxamido]succinate = 5-amino-1-(5-phospho-beta-D-ribosyl)imidazole-4-carboxamide + fumarate [RHEA:23920]

Pathway: IMP biosynthesis via de novo pathway (purine metabolism) in Rothia nasimurium.
